One subsystem of Haecon_GEMv03 (haecon-GEM), a genome-scale metabolic model of Haemonchus contortus: 70 reactions and 22 genes.

- glyceraldehyde + H+ + NADPH <=> glycerol + NADP+ in the cytosol. glycerol:NADP+ oxidoreductase (EC 1.1.1.1, 1.1.1.2, 1.1.1.21, 1.1.1.72), encoded by V3C99_000626 or V3C99_006736 or V3C99_007720 or V3C99_015227. PMID 11716357, 6753936, 6815419, 8916913, 9693960.
- glyceraldehyde + H2O + NAD+ => glycerate + 2 H+ + NADH in the cytosol. D-Glyceraldehyde:NAD+ oxidoreductase (EC 1.2.1.3), encoded by V3C99_001141 or V3C99_001712 or V3C99_013685 or V3C99_013686. PMID 12705826, 170276, 6189823, 6285247, 8155713.
- glycerol + NADP+ => glyceraldehyde + H+ + NADPH in the mitochondria. glycerol:NADP+ oxidoreductase (EC 1.1.1.1, 1.1.1.2, 1.1.1.21, 1.1.1.72), encoded by V3C99_000626 or V3C99_006736 or V3C99_007720 or V3C99_015227. PMID 11716357, 6753936, 6815419, 8916913, 9693960.
- glyceraldehyde + H2O + NAD+ => glycerate + 2 H+ + NADH in the mitochondria. D-Glyceraldehyde:NAD+ oxidoreductase (EC 1.2.1.3), encoded by V3C99_001141 or V3C99_001712 or V3C99_013685 or V3C99_013686. PMID 12705826, 170276, 6189823, 6285247, 8155713.
- H2O + PC-LD pool => 2-lysolecithin pool + H+ + fatty acid pool in the endoplasmic reticulum. phosphatidylcholine 2-acylhydrolase (EC 3.1.1.4), encoded by V3C99_013268 or V3C99_013269 or V3C99_018498. PMID 11275266, 14744027, 7356635.
- lauroyl-CoA + sn-glycerol-3-phosphate => 1-acylglycerol-3P-laur + CoA in the cytosol. MAR00486 (EC 2.3.1.15), encoded by V3C99_017416. PMID 12573444, 17170135, 17389595.
- sn-glycerol-3-phosphate + tridecanoyl-CoA => 1-acylglycerol-3P-tridec + CoA in the cytosol. MAR00487 (EC 2.3.1.15), encoded by V3C99_017416. PMID 12573444, 17170135, 17389595.
- myristoyl-CoA + sn-glycerol-3-phosphate => 1-acylglycerol-3P-myrist + CoA in the cytosol. MAR00488 (EC 2.3.1.15), encoded by V3C99_017416. PMID 12573444, 17170135, 17389595.
- (9E)-tetradecenoyl-CoA + sn-glycerol-3-phosphate => 1-acylglycerol-3P-9-tetrade + CoA in the cytosol. MAR00489 (EC 2.3.1.15), encoded by V3C99_017416. PMID 12573444, 17170135, 17389595.
- (7Z)-tetradecenoyl-CoA + sn-glycerol-3-phosphate => 1-acylglycerol-3P-7-tetrade + CoA in the cytosol. MAR00490 (EC 2.3.1.15), encoded by V3C99_017416. PMID 12573444, 17170135, 17389595.
- 5-tetradecenoyl-CoA + sn-glycerol-3-phosphate => 1-acylglycerol-3P-5-tetrade + CoA in the cytosol. MAR00491 (EC 2.3.1.15), encoded by V3C99_017416. PMID 12573444, 17170135, 17389595.
- pentadecanoyl-CoA + sn-glycerol-3-phosphate => 1-acylglycerol-3P-pentade + CoA in the cytosol. MAR00492 (EC 2.3.1.15), encoded by V3C99_017416. PMID 12573444, 17170135, 17389595.
- palmitoyl-CoA + sn-glycerol-3-phosphate => 1-acylglycerol-3P-palm + CoA in the cytosol. MAR00493 (EC 2.3.1.15), encoded by V3C99_017416. PMID 12573444, 17170135, 17389595.
- palmitoleoyl-CoA + sn-glycerol-3-phosphate => 1-acylglycerol-3P-palmn + CoA in the cytosol. MAR00494 (EC 2.3.1.15), encoded by V3C99_017416. PMID 12573444, 17170135, 17389595.
- 7-hexadecenoyl-CoA + sn-glycerol-3-phosphate => 1-acylglycerol-3P-7-hexade + CoA in the cytosol. MAR00495 (EC 2.3.1.15), encoded by V3C99_017416. PMID 12573444, 17170135, 17389595.
- heptadecanoyl-CoA + sn-glycerol-3-phosphate => 1-acylglycerol-3P-heptade + CoA in the cytosol. MAR00496 (EC 2.3.1.15), encoded by V3C99_017416. PMID 12573444, 17170135, 17389595.
- (10Z)-heptadecenoyl-CoA + sn-glycerol-3-phosphate => 1-acylglycerol-3P-10-heptade + CoA in the cytosol. MAR00497 (EC 2.3.1.15), encoded by V3C99_017416. PMID 12573444, 17170135, 17389595.
- 9-heptadecenoyl-CoA + sn-glycerol-3-phosphate => 1-acylglycerol-3P-9-heptade + CoA in the cytosol. MAR00498 (EC 2.3.1.15), encoded by V3C99_017416. PMID 12573444, 17170135, 17389595.
- sn-glycerol-3-phosphate + stearoyl-CoA => 1-acylglycerol-3P-stea + CoA in the cytosol. MAR00499 (EC 2.3.1.15), encoded by V3C99_017416. PMID 12573444, 17170135, 17389595.
- (13Z)-octadecenoyl-CoA + sn-glycerol-3-phosphate => 1-acylglycerol-3P-13-octade + CoA in the cytosol. MAR00500 (EC 2.3.1.15), encoded by V3C99_017416. PMID 12573444, 17170135, 17389595.
- cis-vaccenoyl-CoA + sn-glycerol-3-phosphate => 1-acylglycerol-3P-cis-vac + CoA in the cytosol. MAR00501 (EC 2.3.1.15), encoded by V3C99_017416. PMID 12573444, 17170135, 17389595.
- oleoyl-CoA + sn-glycerol-3-phosphate => 1-acylglycerol-3P-ol + CoA in the cytosol. MAR00502 (EC 2.3.1.15), encoded by V3C99_017416. PMID 12573444, 17170135, 17389595.
- (9E)-octadecenoyl-CoA + sn-glycerol-3-phosphate => 1-acylglycerol-3P-9-octade + CoA in the cytosol. MAR00503 (EC 2.3.1.15), encoded by V3C99_017416. PMID 12573444, 17170135, 17389595.
- (7Z)-octadecenoyl-CoA + sn-glycerol-3-phosphate => 1-acylglycerol-3P-7-octade + CoA in the cytosol. MAR00504 (EC 2.3.1.15), encoded by V3C99_017416. PMID 12573444, 17170135, 17389595.
- (6Z,9Z)-octadecadienoyl-CoA + sn-glycerol-3-phosphate => 1-acylglycerol-3P-6,9-octa + CoA in the cytosol. MAR00505 (EC 2.3.1.15), encoded by V3C99_017416. PMID 12573444, 17170135, 17389595.
- nonadecanoyl-CoA + sn-glycerol-3-phosphate => 1-acylglycerol-3P-nanode + CoA in the cytosol. MAR00506 (EC 2.3.1.15), encoded by V3C99_017416.
- eicosanoyl-CoA + sn-glycerol-3-phosphate => 1-acylglycerol-3P-eico + CoA in the cytosol. MAR00507 (EC 2.3.1.15), encoded by V3C99_017416. PMID 12573444, 17170135, 17389595.
- (13Z)-eicosenoyl-CoA + sn-glycerol-3-phosphate => 1-acylglycerol-3P-13-eicose + CoA in the cytosol. MAR00508 (EC 2.3.1.15), encoded by V3C99_017416. PMID 12573444, 17170135, 17389595.
- (11Z)-eicosenoyl-CoA + sn-glycerol-3-phosphate => 1-acylglycerol-3P-11-eico + CoA in the cytosol. MAR00509 (EC 2.3.1.15), encoded by V3C99_017416. PMID 12573444, 17170135, 17389595.
- 9-eicosenoyl-CoA + sn-glycerol-3-phosphate => 1-acylglycerol-3P-9-eicose + CoA in the cytosol. MAR00510 (EC 2.3.1.15), encoded by V3C99_017416. PMID 12573444, 17170135, 17389595.
- (8Z,11Z)-eicosadienoyl-CoA + sn-glycerol-3-phosphate => 1-acylglycerol-3P-8,11-eico + CoA in the cytosol. MAR00511 (EC 2.3.1.15), encoded by V3C99_017416. PMID 12573444, 17170135, 17389595.
- (5Z,8Z,11Z)-eicosatrienoyl-CoA + sn-glycerol-3-phosphate => 1-acylglycerol-3P-5,8,11-eico + CoA in the cytosol. MAR00512 (EC 2.3.1.15), encoded by V3C99_017416. PMID 12573444, 17170135, 17389595.
- heneicosanoyl-CoA + sn-glycerol-3-phosphate => 1-acylglycerol-3P-heneico + CoA in the cytosol. MAR00513 (EC 2.3.1.15), encoded by V3C99_017416.
- docosanoyl-CoA + sn-glycerol-3-phosphate => 1-acylglycerol-3P-docosa + CoA in the cytosol. MAR00514 (EC 2.3.1.15), encoded by V3C99_017416. PMID 12573444, 17170135, 17389595.
- (13Z)-docosenoyl-CoA + sn-glycerol-3-phosphate => 1-acylglycerol-3P-13-docose + CoA in the cytosol. MAR00515 (EC 2.3.1.15), encoded by V3C99_017416. PMID 12573444, 17170135, 17389595.
- (11Z)-docosenoyl-CoA + sn-glycerol-3-phosphate => 1-acylglycerol-3P-11-docose + CoA in the cytosol. MAR00516 (EC 2.3.1.15), encoded by V3C99_017416. PMID 12573444, 17170135, 17389595.
- sn-glycerol-3-phosphate + tricosanoyl-CoA => 1-acylglycerol-3P-trico + CoA in the cytosol. MAR00517 (EC 2.3.1.15), encoded by V3C99_017416. PMID 12573444, 17170135, 17389595.
- sn-glycerol-3-phosphate + tetracosanoyl-CoA => 1-acylglycerol-3P-tetraco + CoA in the cytosol. MAR00518 (EC 2.3.1.15), encoded by V3C99_017416. PMID 12573444, 17170135, 17389595.
- (15Z)-tetracosenoyl-CoA + sn-glycerol-3-phosphate => 1-acylglycerol-3P-15-tetra + CoA in the cytosol. MAR00519 (EC 2.3.1.15), encoded by V3C99_017416. PMID 12573444, 17170135, 17389595.
- hexacosanoyl-CoA + sn-glycerol-3-phosphate => 1-acylglycerol-3P-hexacosa + CoA in the cytosol. MAR00520 (EC 2.3.1.15), encoded by V3C99_017416. PMID 12573444, 17170135, 17389595.
- hexacosenoyl-CoA + sn-glycerol-3-phosphate => 1-acylglycerol-3P-hexecose + CoA in the cytosol. MAR00521 (EC 2.3.1.15), encoded by V3C99_017416. PMID 12573444, 17170135, 17389595.
- linolenoyl-CoA + sn-glycerol-3-phosphate => 1-acylglycerol-3P-linolen + CoA in the cytosol. MAR00522 (EC 2.3.1.15), encoded by V3C99_017416. PMID 12573444, 17170135, 17389595.
- (6Z,9Z,12Z,15Z)-octadecatetraenoyl-CoA + sn-glycerol-3-phosphate => 1-acylglycerol-3P-6,9,12,15-octa + CoA in the cytosol. MAR00523 (EC 2.3.1.15), encoded by V3C99_017416. PMID 12573444, 17170135, 17389595.
- (8Z,11Z,14Z,17Z)-eicosatetraenoyl-CoA + sn-glycerol-3-phosphate => 1-acylglycerol-3P-8,11,14,17-eico + CoA in the cytosol. MAR00524 (EC 2.3.1.15), encoded by V3C99_017416. PMID 12573444, 17170135, 17389595.
- (5Z,8Z,11Z,14Z,17Z)-eicosapentaenoyl-CoA + sn-glycerol-3-phosphate => 1-acylglycerol-3P-5,8,11,14,17-eico + CoA in the cytosol. MAR00525 (EC 2.3.1.15), encoded by V3C99_017416. PMID 12573444, 17170135, 17389595.
- (7Z,10Z,13Z,16Z,19Z)-docosapentaenoyl-CoA + sn-glycerol-3-phosphate => 1-acylglycerol-3P-7,10,13,16,19-docosa + CoA in the cytosol. MAR00526 (EC 2.3.1.15), encoded by V3C99_017416. PMID 12573444, 17170135, 17389595.
- (9Z,12Z,15Z,18Z,21Z)-tetracosapentaenoyl-CoA + sn-glycerol-3-phosphate => 1-acylglycerol-3P-9,12,15,18,21-tetra + CoA in the cytosol. MAR00527 (EC 2.3.1.15), encoded by V3C99_017416. PMID 12573444, 17170135, 17389595.
- (6Z,9Z,12Z,15Z,18Z,21Z)-tetracosahexaenoyl-CoA + sn-glycerol-3-phosphate => 1-acylglycerol-3P-6,9,12,15,18,21-tetra + CoA in the cytosol. MAR00528 (EC 2.3.1.15), encoded by V3C99_017416. PMID 12573444, 17170135, 17389595.
- (4Z,7Z,10Z,13Z,16Z,19Z)-docosahexaenoyl-CoA + sn-glycerol-3-phosphate => 1-acylglycerol-3P-4,7,10,13,16,19-doco + CoA in the cytosol. MAR00529 (EC 2.3.1.15), encoded by V3C99_017416. PMID 12573444, 17170135, 17389595.
- (11Z,14Z,17Z)-eicosatrienoyl-CoA + sn-glycerol-3-phosphate => 1-acylglycerol-3P-11,14,17-eico + CoA in the cytosol. MAR00530 (EC 2.3.1.15), encoded by V3C99_017416. PMID 12573444, 17170135, 17389595.
- 13,16,19-docosatrienoyl-CoA + sn-glycerol-3-phosphate => 1-acylglycerol-3P-13,16,19-doco + CoA in the cytosol. MAR00531 (EC 2.3.1.15), encoded by V3C99_017416. PMID 12573444, 17170135, 17389595.
- 10,13,16,19-docosatetraenoyl-CoA + sn-glycerol-3-phosphate => 1-acylglycerol-3P-10,13,16,19-doco + CoA in the cytosol. MAR00532 (EC 2.3.1.15), encoded by V3C99_017416. PMID 12573444, 17170135, 17389595.
- 12,15,18,21-tetracosatetraenoyl-CoA + sn-glycerol-3-phosphate => 1-acylglycerol-3P-12,15,18,21-tetra + CoA in the cytosol. MAR00533 (EC 2.3.1.15), encoded by V3C99_017416. PMID 12573444, 17170135, 17389595.
- linoleoyl-CoA + sn-glycerol-3-phosphate => 1-acylglycerol-3P-lin + CoA in the cytosol. MAR00534 (EC 2.3.1.15), encoded by V3C99_017416. PMID 12573444, 17170135, 17389595.
- gamma-linolenoyl-CoA + sn-glycerol-3-phosphate => 1-acylglycerol-3P-gamma-lin + CoA in the cytosol. MAR00535 (EC 2.3.1.15), encoded by V3C99_017416. PMID 12573444, 17170135, 17389595.
- dihomo-gamma-linolenoyl-CoA + sn-glycerol-3-phosphate => 1-acylglycerol-3P-dihomo-gamma + CoA in the cytosol. MAR00536 (EC 2.3.1.15), encoded by V3C99_017416. PMID 12573444, 17170135, 17389595.
- arachidonyl-CoA + sn-glycerol-3-phosphate => 1-acylglycerol-3P-arach + CoA in the cytosol. MAR00537 (EC 2.3.1.15), encoded by V3C99_017416. PMID 12573444, 17170135, 17389595.
- (7Z,10Z,13Z,16Z)-docosatetraenoyl-CoA + sn-glycerol-3-phosphate => 1-acylglycerol-3P-7,10,13,16-docosa + CoA in the cytosol. MAR00538 (EC 2.3.1.15), encoded by V3C99_017416. PMID 12573444, 17170135, 17389595.
- (9Z,12Z,15Z,18Z)-tetracosatetraenoyl-CoA + sn-glycerol-3-phosphate => 1-acylglycerol-3P-9,12,15,18-tetraco + CoA in the cytosol. MAR00539 (EC 2.3.1.15), encoded by V3C99_017416. PMID 12573444, 17170135, 17389595.
- (6Z,9Z,12Z,15Z,18Z)-tetracosapentaenoyl-CoA + sn-glycerol-3-phosphate => 1-acylglycerol-3P-6,9,12,15,18-tetraco + CoA in the cytosol. MAR00540 (EC 2.3.1.15), encoded by V3C99_017416. PMID 12573444, 17170135, 17389595.
- (4Z,7Z,10Z,13Z,16Z)-docosapentaenoyl-CoA + sn-glycerol-3-phosphate => 1-acylglycerol-3P-4,7,10,13,16-docosa + CoA in the cytosol. MAR00541 (EC 2.3.1.15), encoded by V3C99_017416. PMID 12573444, 17170135, 17389595.
- (11Z,14Z)-eicosadienoyl-CoA + sn-glycerol-3-phosphate => 1-acylglycerol-3P-11,14-eicosa + CoA in the cytosol. MAR00542 (EC 2.3.1.15), encoded by V3C99_017416. PMID 12573444, 17170135, 17389595.
- (13Z,16Z)-docosadienoyl-CoA + sn-glycerol-3-phosphate => 1-acylglycerol-3P-13,16-docosa + CoA in the cytosol. MAR00543 (EC 2.3.1.15), encoded by V3C99_017416. PMID 12573444, 17170135, 17389595.
- 10,13,16-docosatrienoyl-CoA + sn-glycerol-3-phosphate => 1-acylglycerol-3P-10,13,16-docosa + CoA in the cytosol. MAR00544 (EC 2.3.1.15), encoded by V3C99_017416. PMID 12573444, 17170135, 17389595.
- 1-acylglycerol-3P pool + acyl-CoA pool => CoA + phosphatidate-LD-TAG pool in the cytosol. acyl-CoA:1-acyl-sn-glycerol-3-phosphate 2-O-acyltransferase (EC 2.3.1.51), encoded by V3C99_003601 or V3C99_003853 or V3C99_004335 or V3C99_015392 or V3C99_018559. PMID 16620771.
- H2O + phosphatidate-LD-TAG pool => 1,2-diacylglycerol-LD-TAG pool + Pi in the cytosol. 1,2-diacyl-sn-glycerol 3-phosphate phosphohydrolase (EC 3.1.3.4), encoded by V3C99_014798. PMID 15258914, 8403799.
- ethanolamine-phosphate + H2O => acetaldehyde + H+ + NH3 + Pi in the cytosol. ethanolamine-phosphate phosphate-lyase (deaminating (EC 4.2.3.2), encoded by V3C99_007180. PMID 5498429.
- DHAP + H2O <=> glycerone + Pi in the extracellular. Glycerone phosphate phosphohydrolase (EC 3.1.3.1), encoded by V3C99_008215. PMID 1730777, 3042787.
- H2O + PC-LD pool => 2-lysolecithin pool + H+ + fatty acid pool in the lysosome. phosphatidylcholine 2-acylhydrolase (EC 3.1.1.4), encoded by V3C99_013268 or V3C99_013269 or V3C99_018498. PMID 11275266, 14744027, 7356635.
- 1-alkyl-2-acylglycerol + CDP-ethanolamine => 1-alkyl-2-acylglycerophosphoethanolamine + CMP + H+ in the cytosol. CDPethanolamine:1-alkyl-2-acylglycerol ethanolaminephosphotransferase (EC 2.7.8.1), encoded by V3C99_003914 or V3C99_017086.

Subsystem: Glycerolipid metabolism